ADP-L-glycero-beta-D-manno-heptose biosynthesis in Phenylobacterium kunshanense

Class: Nucleotide-sugar biosynthesis. Proteins placed by automatic annotation (unreviewed entries).

Sub-pathway: ADP-L-glycero-beta-D-manno-heptose from D-glycero-beta-D-manno-heptose 7-phosphate
Step 3 of 4: D-glycero-beta-D-manno-heptose 1-phosphate adenylyltransferase (EC 2.7.7.70); D-glycero-beta-D-manno-heptose-7-phosphate kinase (EC 2.7.1.167). Genes: rfaE2 (DJ019_02235, A0A328BSN3)
  D-glycero-beta-D-manno-heptose 1-phosphate + ATP + H(+) = ADP-D-glycero-beta-D-manno-heptose + diphosphate [RHEA:27465]
  D-glycero-beta-D-manno-heptose 7-phosphate + ATP = D-glycero-beta-D-manno-heptose 1,7-bisphosphate + ADP + H(+) [RHEA:27473]
Step 4 of 4: ADP-glyceromanno-heptose 6-epimerase (EC 5.1.3.20). Genes: rfaD (DJ019_02240, A0A328BQ95)
  ADP-D-glycero-beta-D-manno-heptose = ADP-L-glycero-beta-D-manno-heptose [RHEA:17577]
